Organism: Desulfurobacterium indicum. Proteins placed by automatic annotation (unreviewed entries).

Member: lipid IVA 3-deoxy-D-manno-octulosonic acid transferase (EC 2.4.99.12). Genes: BLW93_02055 (A0A1R1MMN3)
  lipid IVA (E. coli) + CMP-3-deoxy-beta-D-manno-octulosonate = alpha-Kdo-(2->6)-lipid IVA (E. coli) + CMP + H(+) [RHEA:28066]

Pathway: LPS core biosynthesis (bacterial outer membrane biogenesis) in Desulfurobacterium indicum.
